Iron-sulfur cluster biosynthesis in Mucilaginibacter frigoritolerans

Class: Cofactor biosynthesis. Proteins placed by automatic annotation (unreviewed entries).

Member: cysteine desulfurase (EC 2.8.1.7). Genes: iscS (JN11_04037, A0A562TS79)
  (sulfur carrier)-H + L-cysteine = (sulfur carrier)-SH + L-alanine [RHEA:43892]
